Peptidoglycan biosynthesis in [Haemophilus] ducreyi 35000HP

Class: Cell wall biogenesis. Proteins placed by automatic annotation (unreviewed entries).

Member: peptidoglycan glycosyltransferase (EC 2.4.99.28). Genes: mrdB (HD_2019, Q7VKA5), mrcA (HD_0426, Q7VNR1)
  [GlcNAc-(1->4)-Mur2Ac(oyl-L-Ala-gamma-D-Glu-L-Lys-D-Ala-D-Ala)](n)-di-trans,octa-cis-undecaprenyl diphosphate + beta-D-GlcNAc-(1->4)-Mur2Ac(oyl-L-Ala-gamma-D-Glu-L-Lys-D-Ala-D-Ala)-di-trans,octa-cis-undecaprenyl diphosphate = [GlcNAc-(1->4)-Mur2Ac(oyl-L-Ala-gamma-D-Glu-L-Lys-D-Ala-D-Ala)](n+1)-di-trans,octa-cis-undecaprenyl diphosphate + di-trans,octa-cis-undecaprenyl diphosphate + H(+) [RHEA:23708]
Member: UDP-N-acetylmuramoyl-tripeptide--D-alanyl-D-alanine ligase (EC 6.3.2.10). Genes: murF (HD_0243, Q7VP58)
  D-alanyl-D-alanine + UDP-N-acetyl-alpha-D-muramoyl-L-alanyl-gamma-D-glutamyl-meso-2,6-diaminopimelate + ATP = UDP-N-acetyl-alpha-D-muramoyl-L-alanyl-gamma-D-glutamyl-meso-2,6-diaminopimeloyl-D-alanyl-D-alanine + ADP + phosphate + H(+) [RHEA:28374]
Other members. Genes: mrdA (HD_2020, Q7VKA4), dacA (HD_2016, Q7VKA7), mviN (HD_1987, Q7VKC8), ftsI (HD_0241, Q7VP60)
